CTP biosynthesis via de novo pathway in Dinothrombium tinctorium

Class: Pyrimidine metabolism. Proteins placed by automatic annotation (unreviewed entries).

Sub-pathway: CTP from UDP
Step 2 of 2: CTP synthase (glutamine hydrolyzing) (EC 6.3.4.2). Genes: B4U79_03378 (A0A443RIK0)
  UTP + L-glutamine + ATP + H2O = CTP + L-glutamate + ADP + phosphate + 2 H(+) [RHEA:26426]
